Coenzyme A biosynthesis in Streptomyces chromofuscus

Class: Cofactor biosynthesis. Proteins placed by automatic annotation (unreviewed entries).

Sub-pathway: CoA from (R)-pantothenate
Step 1 of 5: pantothenate kinase (EC 2.7.1.33). Genes: coaX (IPT68_20385, A0A7M2T0U4), coaA (IPT68_21650, A0A7M2T2G1)
  (R)-pantothenate + ATP = (R)-4'-phosphopantothenate + ADP + H(+) [RHEA:16373]
Step 3 of 5: phosphopantothenoylcysteine decarboxylase (EC 4.1.1.36); phosphopantothenate--cysteine ligase (CTP) (EC 6.3.2.5). Genes: coaBC (IPT68_06420, A0A7M2TA28)
  N-[(R)-4-phosphopantothenoyl]-L-cysteine + H(+) = (R)-4'-phosphopantetheine + CO2 [RHEA:16793]
  (R)-4'-phosphopantothenate + L-cysteine + CTP = N-[(R)-4-phosphopantothenoyl]-L-cysteine + CMP + diphosphate + H(+) [RHEA:19397]
Step 4 of 5: pantetheine-phosphate adenylyltransferase (EC 2.7.7.3). Genes: coaD (IPT68_26490, A0A7M2T3M3)
  (R)-4'-phosphopantetheine + ATP + H(+) = 3'-dephospho-CoA + diphosphate [RHEA:19801]
Step 5 of 5: dephospho-CoA kinase (EC 2.7.1.24). Genes: coaE (IPT68_09305, A0A7M2TBJ8)
  3'-dephospho-CoA + ATP = ADP + CoA + H(+) [RHEA:18245]
